A KEGG organism pathway
Organism: Alicyclobacillus acidoterrestris (Prokaryotes > Bacteria > Bacilli > Alicyclobacillus)
Projected from a reference pathway through KEGG orthologs, so not all of it need apply to this organism.

Reaction sequence 1
1. D-Fructose 6-phosphate <=> D-Mannose 6-phosphate. D-Mannose 6-phosphate <=> D-Fructose 6-phosphate (R00772, EC 5.3.1.8). Catalysed by mannose-6-phosphate isomerase: manA (K1I37_16320).
2. D-Mannose 6-phosphate <=> D-Mannose 1-phosphate (R01818, EC 5.4.2.8). Catalysed by phosphomannomutase / phosphoglucomutase: K1I37_00845.
3. D-Mannose 1-phosphate => GDP-mannose. GTP + D-Mannose 1-phosphate <=> Diphosphate + GDP-mannose (R00885, EC 2.7.7.13). Catalysed by mannose-1-phosphate guanylyltransferase: K1I37_00830; mannose-1-phosphate guanylyltransferase: K1I37_03795.

Reaction sequence 2 (genes listed for only part of it)
1. GDP-mannose => GDP-4-dehydro-6-deoxy-D-mannose. Reaction R00888. No gene is listed for this step.
2. GDP-4-dehydro-6-deoxy-D-mannose <=> GDP-6-deoxy-D-mannose. GDP-6-deoxy-D-mannose + NAD+ <=> GDP-4-dehydro-6-deoxy-D-mannose + NADH + H+ (R03397, EC 1.1.1.281). Catalysed by GDP-4-dehydro-6-deoxy-D-mannose reductase: K1I37_06350. Alternatively: GDP-6-deoxy-D-mannose + NADP+ <=> GDP-4-dehydro-6-deoxy-D-mannose + NADPH + H+ (R03399, EC 1.1.1.281). Catalysed by GDP-4-dehydro-6-deoxy-D-mannose reductase: K1I37_06350.

Further reactions
- D-Fructose => D-Fructose 6-phosphate. ATP + D-Fructose <=> ADP + D-Fructose 6-phosphate (R00760, EC 2.7.1.4). Catalysed by fructokinase: K1I37_19985.
- D-Fructose 6-phosphate => D-Fructose 1,6-bisphosphate. ATP + D-Fructose 6-phosphate <=> ADP + D-Fructose 1,6-bisphosphate (R00756, EC 2.7.1.11). Catalysed by 6-phosphofructokinase 1: pfkA (K1I37_12885), pfkA (K1I37_16250).
- D-Fructose 1,6-bisphosphate => D-Fructose 6-phosphate. D-Fructose 1,6-bisphosphate + H2O <=> D-Fructose 6-phosphate + Orthophosphate (R00762, EC 3.1.3.11). Catalysed by fructose-1,6-bisphosphatase II: glpX (K1I37_07270).
- D-Fructose 1,6-bisphosphate <=> D-Glyceraldehyde 3-phosphate. D-Fructose 1,6-bisphosphate <=> Glycerone phosphate + D-Glyceraldehyde 3-phosphate (R01068, EC 4.1.2.13). Catalysed by fructose-bisphosphate aldolase, class I: K1I37_16245.
- D-Glyceraldehyde 3-phosphate <=> Glycerone phosphate (R01015, EC 5.3.1.1). Catalysed by triosephosphate isomerase (TIM): tpiA (K1I37_05380).
- D-Fructose 1-phosphate <=> Glycerone phosphate + D-Glyceraldehyde (R02568, EC 4.1.2.13). Catalysed by fructose-bisphosphate aldolase, class I: K1I37_16245.
- D-Fructose 1-phosphate => D-Fructose 1,6-bisphosphate. ATP + D-Fructose 1-phosphate <=> ADP + D-Fructose 1,6-bisphosphate (R13203, EC 2.7.1.56). Catalysed by 1-phosphofructokinase: pfkB (K1I37_07060).
- D-Fructose => D-Fructose 1-phosphate. Protein N(pi)-phospho-L-histidine + D-Fructose <=> Protein histidine + D-Fructose 1-phosphate (R03232, EC 2.7.1.202). Catalysed by fructose PTS system EIIBC or EIIC component: K1I37_07065.
- D-Mannose => D-Mannose 6-phosphate. Protein N(pi)-phospho-L-histidine + D-Mannose <=> Protein histidine + D-Mannose 6-phosphate (R02630, EC 2.7.1.191). Catalysed by mannose PTS system EIIA component: K1I37_17515; mannose PTS system EIIC component: K1I37_17525; mannose PTS system EIID component: K1I37_17520.
- L-Rhamnose <=> L-Rhamnulose (R02437, EC 5.3.1.14). Catalysed by L-rhamnose isomerase / sugar isomerase: rhaI (K1I37_06610).
- L-Rhamnulose => L-Rhamnulose 1-phosphate. ATP + L-Rhamnulose <=> ADP + L-Rhamnulose 1-phosphate (R03014, EC 2.7.1.5). Catalysed by rhamnulokinase: K1I37_06600.
- D-Sorbitol <=> D-Fructose. D-Sorbitol + NAD+ <=> D-Fructose + NADH + H+ (R00875, EC 1.1.1.14). Catalysed by L-iditol 2-dehydrogenase: K1I37_18050, K1I37_03570.
- alpha-D-Glucose <=> D-Fructose (R00878, EC 5.3.1.5). Catalysed by xylose isomerase: xylA (K1I37_05965).
- D-Sorbitol => Sorbitol 6-phosphate. Protein N(pi)-phospho-L-histidine + D-Sorbitol <=> Protein histidine + Sorbitol 6-phosphate (R05820, EC 2.7.1.198). Catalysed by glucitol/sorbitol PTS system EIIA component: K1I37_11260; glucitol/sorbitol PTS system EIIB component: K1I37_11265; glucitol/sorbitol PTS system EIIC component: K1I37_11270.
- D-Allose 6-phosphate <=> D-Allulose 6-phosphate (R09030, EC 5.3.1.6). Catalysed by ribose 5-phosphate isomerase B: rpiB (K1I37_00495).
- D-Mannitol 1-phosphate <=> D-Fructose 6-phosphate. D-Mannitol 1-phosphate + NAD+ <=> D-Fructose 6-phosphate + NADH + H+ (R00758, EC 1.1.1.17). Catalysed by mannitol-1-phosphate 5-dehydrogenase: K1I37_20530.
- Mannitol => D-Mannitol 1-phosphate. Protein N(pi)-phospho-L-histidine + Mannitol <=> Protein histidine + D-Mannitol 1-phosphate (R02704, EC 2.7.1.197). Catalysed by mannitol PTS system EIIA component: K1I37_20535; mannitol PTS system EIICBA or EIICB component: K1I37_20545.

The pathway described above: Fructose and mannose metabolism - Alicyclobacillus acidoterrestris
KEGG pathway aaco00051
Class: Metabolism > Carbohydrate metabolism

Modules complete in this genome
- GDP-Man biosynthesis, Fru-6P => GDP-Man (M01000)
